L-arginine biosynthesis in Myxococcus stipitatus DSM 14675

Class: Amino-acid biosynthesis. Proteins placed by automatic annotation (unreviewed entries).

Sub-pathway: N(2)-acetyl-L-ornithine from L-glutamate
Step 2 of 4: acetylglutamate kinase (EC 2.7.2.8). Genes: argB (MYSTI_05594, L7UD71)
  N-acetyl-L-glutamate + ATP = N-acetyl-L-glutamyl 5-phosphate + ADP [RHEA:14629]
Step 3 of 4: N-acetyl-gamma-glutamyl-phosphate reductase (EC 1.2.1.38). Genes: argC (MYSTI_01367, L7U4C8), argC (MYSTI_05599, L7UD76)
  N-acetyl-L-glutamate 5-semialdehyde + phosphate + NADP(+) = N-acetyl-L-glutamyl 5-phosphate + NADPH + H(+) [RHEA:21588]
Step 4 of 4: acetylornithine transaminase (EC 2.6.1.11). Genes: argD (MYSTI_03473, L7UA70)
  N(2)-acetyl-L-ornithine + 2-oxoglutarate = N-acetyl-L-glutamate 5-semialdehyde + L-glutamate [RHEA:18049]

Sub-pathway: carbamoyl phosphate from bicarbonate
Step 1 of 1: carbamoyl-phosphate synthase (glutamine-hydrolyzing) (EC 6.3.5.5). Genes: carA (MYSTI_04461, L7UCZ6)
  hydrogencarbonate + L-glutamine + 2 ATP + H2O = carbamoyl phosphate + L-glutamate + 2 ADP + phosphate + 2 H(+) [RHEA:18633]
  L-glutamine + H2O = L-glutamate + NH4(+) [RHEA:15889]
Step 1 of 1: carbamoyl-phosphate synthase (glutamine-hydrolyzing) (EC 6.3.5.5); carbamoyl-phosphate synthase (ammonia) (EC 6.3.4.16). Genes: carB (MYSTI_04544, L7UA59)
  hydrogencarbonate + L-glutamine + 2 ATP + H2O = carbamoyl phosphate + L-glutamate + 2 ADP + phosphate + 2 H(+) [RHEA:18633]
  hydrogencarbonate + NH4(+) + 2 ATP = carbamoyl phosphate + 2 ADP + phosphate + 2 H(+) [RHEA:18029]

Sub-pathway: L-arginine from L-ornithine and carbamoyl phosphate
Step 3 of 3: argininosuccinate lyase (EC 4.3.2.1). Genes: argH (MYSTI_05596, L7UFT1)
  2-(N(omega)-L-arginino)succinate = fumarate + L-arginine [RHEA:24020]

Not placed at a step:
Member: N-succinylornithine carbamoyltransferase (EC 2.1.3.11). Genes: argF' (MYSTI_05593, L7UG45)
  N(2)-succinyl-L-ornithine + carbamoyl phosphate = N(2)-succinyl-L-citrulline + phosphate + H(+) [RHEA:25884]
Other members. Genes: argR (MYSTI_05592, L7UK83), MYSTI_05597 (L7UK86)
